Organism: Caloramator mitchellensis. Proteins placed by automatic annotation (unreviewed entries).

Sub-pathway: D-glyceraldehyde 3-phosphate and beta-D-fructose 6-phosphate from D-ribose 5-phosphate and D-xylulose 5-phosphate (non-oxidative stage)
Step 2 of 3: transaldolase (EC 2.2.1.2). Genes: tal (ABG79_00565, A0A0R3JW03)
  D-sedoheptulose 7-phosphate + D-glyceraldehyde 3-phosphate = D-erythrose 4-phosphate + beta-D-fructose 6-phosphate [RHEA:17053]

Sub-pathway: D-ribulose 5-phosphate from D-glucose 6-phosphate (oxidative stage)
Step 1 of 3: glucose-6-phosphate dehydrogenase (NADP(+)) (EC 1.1.1.49); glucose-6-phosphate dehydrogenase [NAD(P)(+)] (EC 1.1.1.363). Genes: zwf (ABG79_01762, A0A0R3JVP5)
  D-glucose 6-phosphate + NADP(+) = 6-phospho-D-glucono-1,5-lactone + NADPH + H(+) [RHEA:15841]

Pathway: pentose phosphate pathway (carbohydrate degradation) in Caloramator mitchellensis.
